Complex: Predicted complex MVB12A-PDCD6IP-TSG101-UMAD1 and others
Organism: Homo sapiens
Complex Portal accession: CPX-22261

Components:
UMAD1 (UBAP1-MVB12-associated (UMA)-domain containing protein 1, UniProt C9J7I0)
PDCD6IP (Programmed cell death 6-interacting protein, UniProt Q8WUM4)
MVB12A (Multivesicular body subunit 12A, UniProt Q96EY5)
TSG101 (Tumor susceptibility gene 101 protein, UniProt Q99816)
VPS37B (Vacuolar protein sorting-associated protein 37B, UniProt Q9H9H4)

hu.MAP: huMAP3_01514.1
Evidence: machine learning method evidence used in automatic assertion (ECO:0008004)